MapMan bin: Cell cycle organisation > DNA replication > telomere replication > telomere integrity maintenance complex > component CTC1
Species: Tripterygium wilfordii
Database: MapMan bin assignment (PLAZA 5.0)
Identifier: 13.2.5.2.3
Parent bin: Cell cycle organisation > DNA replication > telomere replication > telomere integrity maintenance complex

Genes assigned to this bin (2):
- TWI36G0305
- TWI56G0571
